Tetrahydrofolate interconversion in Nocardia arthritidis

Class: One-carbon metabolism. Proteins placed by automatic annotation (unreviewed entries).

Member: glycine hydroxymethyltransferase (EC 2.1.2.1). Genes: glyA (F5544_24835, A0A6G9YHY4), glyA (F5544_38415, A0A6G9YQC7)
  (6R)-5,10-methylene-5,6,7,8-tetrahydrofolate + glycine + H2O = (6S)-5,6,7,8-tetrahydrofolate + L-serine [RHEA:15481]
Member: methylenetetrahydrofolate reductase (NADH) (EC 1.5.1.54); methylenetetrahydrofolate reductase [NAD(P)H] (EC 1.5.1.20). Genes: F5544_15130 (A0A6G9YCP7)
  (6S)-5-methyl-5,6,7,8-tetrahydrofolate + NAD(+) = (6R)-5,10-methylene-5,6,7,8-tetrahydrofolate + NADH + H(+) [RHEA:19821]
Member: methenyltetrahydrofolate cyclohydrolase (EC 3.5.4.9); methylenetetrahydrofolate dehydrogenase (NADP(+)) (EC 1.5.1.5). Genes: folD (F5544_27005, A0A6G9YIX4)
  (6R)-5,10-methenyltetrahydrofolate + H2O = (6R)-10-formyltetrahydrofolate + H(+) [RHEA:23700]
  (6R)-5,10-methylene-5,6,7,8-tetrahydrofolate + NADP(+) = (6R)-5,10-methenyltetrahydrofolate + NADPH [RHEA:22812]
